Pathway: Degradation of flavonoids - Runella slithyformis
KEGG pathway rsi00946
Organism: Runella slithyformis (Prokaryotes > Bacteria > Bacteroidota > Runella)
Genes are placed on KEGG's reference pathway by orthology. The organism may not use every step.
Class: Metabolism > Biosynthesis of other secondary metabolites

Flavonoids are polyphenolic compounds with the C6-C3-C6 skeleton structure. Natural flavonoids, including their O-glycoside and C-glycoside forms, are synthesized as plant secondary metabolites and thus ubiquitously found in foods of plant origin. Because of the potential health benefits of dietary flavonoids, there has been much interest in characterizing the involvement of gut microbiome and identifying key metabolites and their interactions. For example, equol metabolized from soy products is known to have estrogenic activity.

## Reactions
- Daidzin => Daidzein. Daidzin + H2O <=> Daidzein + beta-D-Glucose (R13051, EC 3.2.1.21). Catalysed by beta-glucosidase: Runsl_0487.
- Genistin => Genistein. Genistin + H2O <=> Genistein + beta-D-Glucose (R13052, EC 3.2.1.21). Catalysed by beta-glucosidase: Runsl_0487.
- Rutin => Isoquercitrin. Rutin + H2O <=> Isoquercitrin + beta-L-Rhamnose (R13063, EC 3.2.1.40). Catalysed by alpha-L-rhamnosidase: Runsl_0449, Runsl_2571, Runsl_2574.
- Isoquercitrin => Quercetin. Isoquercitrin + H2O <=> Quercetin + beta-D-Glucose (R13065, EC 3.2.1.21). Catalysed by beta-glucosidase: Runsl_0487.
- Naringin => Naringenin 7-O-beta-D-glucoside. Naringin + H2O <=> Naringenin 7-O-beta-D-glucoside + beta-L-Rhamnose (R13064, EC 3.2.1.40). Catalysed by alpha-L-rhamnosidase: Runsl_0449, Runsl_2571, Runsl_2574.
- Naringenin 7-O-beta-D-glucoside => Naringenin. Naringenin 7-O-beta-D-glucoside + H2O <=> Naringenin + beta-D-Glucose (R13081, EC 3.2.1.21). Catalysed by beta-glucosidase: Runsl_0487.
